# Photosynthesis > photophosphorylation > photosystem II > assembly

Organism: Gossypium hirsutum
Source: MapMan bin assignment (PLAZA 5.0)

Photosynthesis > photophosphorylation > photosystem II > assembly > assembly factor (LPA1) (2):
Gohir.A11G115400, Gohir.D11G120400

Photosynthesis > photophosphorylation > photosystem II > assembly > assembly factor (Psb29) (2):
- Gohir.A04G106100
- Gohir.D04G146200

Photosynthesis > photophosphorylation > photosystem II > assembly > assembly factor (Psb32) (2):
Gohir.A11G262900, Gohir.D11G272900

Photosynthesis > photophosphorylation > photosystem II > assembly > stabilizing factor (Psb33) (2):
- Gohir.D05G254800
- Gohir.A05G252900

Photosynthesis > photophosphorylation > photosystem II > assembly > assembly factor (PAM68) (6):
Gohir.A06G015850, Gohir.A08G150500, Gohir.A06G015800, Gohir.D06G013800, Gohir.D06G014000, Gohir.D08G171600

Photosynthesis > photophosphorylation > photosystem II > assembly > assembly factor (RBD1) (2):
Gohir.A11G256100, Gohir.D11G265800

Photosynthesis > photophosphorylation > photosystem II > assembly > chaperone-like assembly factor (SCO2/CYO1) (2):
- Gohir.D13G038800
- Gohir.A13G040100

Photosynthesis > photophosphorylation > photosystem II > assembly > assembly factor (TerC) (2):
Gohir.D01G207000, Gohir.A01G218100

Photosynthesis > photophosphorylation > photosystem II > assembly > assembly factor (LTO1) (3):
Gohir.A02G175200, Gohir.D03G004600, Gohir.D03G004450

Photosynthesis > photophosphorylation > photosystem II > assembly > psbA-translation activator (HCF173) (2):
- Gohir.D05G117700
- Gohir.A05G116800

Photosynthesis > photophosphorylation > photosystem II > assembly > assembly factor (LPA2) (2):
Gohir.A07G038900 Gohir.D07G043100

Photosynthesis > photophosphorylation > photosystem II > assembly > psbJ/psbN-translation activator (LPE1) (2):
Gohir.A05G342700 Gohir.D04G080600

Photosynthesis > photophosphorylation > photosystem II > assembly > assembly factor (PsbN) (9):
- Gohir.A06G115402
- Gohir.D09G048400
- Gohir.A09G043766
- Gohir.A12G178660
- Gohir.D11G238201
- Gohir.A01G140181
- Gohir.A05G326908
- Gohir.A12G178625
- Gohir.1Z078701

Photosynthesis > photophosphorylation > photosystem II > assembly > thioredoxin (TRX-M) (14):
Gohir.A02G067900 Gohir.A04G029200 Gohir.A04G104000 Gohir.A05G241300 Gohir.A12G023500 Gohir.A13G145400 Gohir.D02G073900 Gohir.D02G209200 Gohir.D03G061701 Gohir.D04G143700 Gohir.D05G242600 Gohir.D05G357900 Gohir.D12G024100 Gohir.D13G150300

Photosynthesis > photophosphorylation > photosystem II > assembly > LHCII-stabilizing factor  (SEP3) (6):
Gohir.D12G215500, Gohir.A12G213000, Gohir.D07G049200, Gohir.A08G163300, Gohir.D08G183100, Gohir.A07G044700

Photosynthesis > photophosphorylation > photosystem II > assembly > membrane fusion protein (VIPP) (4):
- Gohir.A02G091600
- Gohir.A10G141800
- Gohir.D02G109000
- Gohir.D10G124700

Photosynthesis > photophosphorylation > photosystem II > assembly > thylakoid biogenesis factor (CPSFL1) (2):
Gohir.D09G168300, Gohir.A09G172600

Photosynthesis > photophosphorylation > photosystem II > assembly > protein-folding catalyst (FKBP20-2) (2):
- Gohir.A08G059200
- Gohir.D08G068400

Photosynthesis > photophosphorylation > photosystem II > assembly > assembly factor (LPA3) (2):
- Gohir.A05G118900
- Gohir.D05G119800

Photosynthesis > photophosphorylation > photosystem II > assembly > assembly factor (HCF106) (2):
Gohir.A09G042000 Gohir.D09G043122

Photosynthesis > photophosphorylation > photosystem II > assembly > assembly factor (HCF136) (2):
- Gohir.A03G164600
- Gohir.D02G187800

Photosynthesis > photophosphorylation > photosystem II > assembly > assembly factor (HCF243) (6):
- Gohir.D13G152264
- Gohir.A13G147400
- Gohir.A08G021600
- Gohir.A01G060200
- Gohir.D01G046700
- Gohir.D08G032400

Photosynthesis > photophosphorylation > photosystem II > assembly > HCF244-OHP assembly factor complex (9):
- Gohir.D07G011900
- Gohir.A03G209000
- Gohir.D04G102600
- Gohir.D05G247500
- Gohir.A07G012100
- Gohir.D02G068600
- Gohir.D02G230700
- Gohir.A05G246000
- Gohir.A04G065200

Photosynthesis > photophosphorylation > photosystem II > assembly > regulatory protein (Psb27) (4):
Gohir.A01G015900 Gohir.D01G015900 Gohir.A12G137300 Gohir.D12G141300

Photosynthesis > photophosphorylation > photosystem II > assembly > regulatory protein (Psb28) (2):
Gohir.D07G158900, Gohir.A07G152700

Identifier: 1.1.1.3
Parent bin: Photosynthesis > photophosphorylation > photosystem II
Child terms with annotated genes: Photosynthesis > photophosphorylation > photosystem II > assembly > assembly factor (LPA1) (2); Photosynthesis > photophosphorylation > photosystem II > assembly > assembly factor (Psb29) (2); Photosynthesis > photophosphorylation > photosystem II > assembly > assembly factor (Psb32) (2); Photosynthesis > photophosphorylation > photosystem II > assembly > stabilizing factor (Psb33) (2); Photosynthesis > photophosphorylation > photosystem II > assembly > assembly factor (PAM68) (6); Photosynthesis > photophosphorylation > photosystem II > assembly > assembly factor (RBD1) (2); Photosynthesis > photophosphorylation > photosystem II > assembly > chaperone-like assembly factor (SCO2/CYO1) (2); Photosynthesis > photophosphorylation > photosystem II > assembly > assembly factor (TerC) (2); Photosynthesis > photophosphorylation > photosystem II > assembly > assembly factor (LTO1) (3); Photosynthesis > photophosphorylation > photosystem II > assembly > psbA-translation activator (HCF173) (2); Photosynthesis > photophosphorylation > photosystem II > assembly > assembly factor (LPA2) (2); Photosynthesis > photophosphorylation > photosystem II > assembly > psbJ/psbN-translation activator (LPE1) (2); Photosynthesis > photophosphorylation > photosystem II > assembly > assembly factor (PsbN) (9); Photosynthesis > photophosphorylation > photosystem II > assembly > thioredoxin (TRX-M) (14); Photosynthesis > photophosphorylation > photosystem II > assembly > LHCII-stabilizing factor  (SEP3) (6); Photosynthesis > photophosphorylation > photosystem II > assembly > membrane fusion protein (VIPP) (4); Photosynthesis > photophosphorylation > photosystem II > assembly > thylakoid biogenesis factor (CPSFL1) (2); Photosynthesis > photophosphorylation > photosystem II > assembly > protein-folding catalyst (FKBP20-2) (2); Photosynthesis > photophosphorylation > photosystem II > assembly > assembly factor (LPA3) (2); Photosynthesis > photophosphorylation > photosystem II > assembly > assembly factor (HCF106) (2); Photosynthesis > photophosphorylation > photosystem II > assembly > assembly factor (HCF136) (2); Photosynthesis > photophosphorylation > photosystem II > assembly > assembly factor (HCF243) (6); Photosynthesis > photophosphorylation > photosystem II > assembly > HCF244-OHP assembly factor complex (9); Photosynthesis > photophosphorylation > photosystem II > assembly > regulatory protein (Psb27) (4); Photosynthesis > photophosphorylation > photosystem II > assembly > regulatory protein (Psb28) (2)
